Glycerol degradation via glycerol kinase pathway in Natranaeroarchaeum sulfidigenes

Class: Polyol metabolism. Proteins placed by automatic annotation (unreviewed entries).

Sub-pathway: sn-glycerol 3-phosphate from glycerol
Step 1 of 1: glycerol kinase (EC 2.7.1.30). Genes: glpK2 (AArcS_1828, A0A897MR84), glpK3 (AArcS_1833, A0A897MRI6), glpK (AArcS_1827, A0A897MY25)
  glycerol + ATP = sn-glycerol 3-phosphate + ADP + H(+) [RHEA:21644]

Sub-pathway: glycerone phosphate from sn-glycerol 3-phosphate (anaerobic route)
Step 1 of 1: glycerol-3-phosphate dehydrogenase (EC 1.1.5.3). Genes: glpA (AArcS_1834, A0A897MVE6)
  a quinone + sn-glycerol 3-phosphate = dihydroxyacetone phosphate + a quinol [RHEA:18977]
